One subsystem of EMBL GEMs Gilvimarinus chinensis DSM 19667, a genome-scale metabolic model of Gilvimarinus chinensis DSM 19667: 6 reactions and 5 genes.
The model file names no subsystems; reactions are grouped by the subsystem or pathway that their identifiers have in BiGG, VMH, KEGG or MetaCyc, so a group may be only a fragment of its pathway.

1. 4 hydroxyphenylacetate 3 monooxygenase FADH2, EC 1.14.14.9
   FADH2 + O2 + 4-Hydroxyphenylacetate -> FAD + H2O + 3-4-Dihydroxyphenylacetate  (cytosol)
   Genes: WP_020207853.1

2. 3 4 dihydroxyphenylacetate 2 3 dioxygenase, EC 1.13.11.15
   O2 + 3-4-Dihydroxyphenylacetate -> H+ + 2-Hydroxy-5-carboxymethylmuconate-Semialdehyde  (cytosol)
   Genes: WP_020209321.1

3. 4 hydroxyphenylacetate 3 monooxygenase nadh, EC 1.14.14.9
   H+ + NADH + O2 + 4-Hydroxyphenylacetate -> H2O + NAD+ + 3-4-Dihydroxyphenylacetate  (cytosol)
   Genes: WP_020207853.1 or WP_020210460.1

4. 5 carboxy 2 oxohept 3 enedioate decarboxylation
   H+ + 5-Carboxy-2-oxohept-3-enedioate -> CO2 + 2-Hydroxyhepta-2-4-dienedioate  (cytosol)
   Genes: WP_020208537.1 or WP_020209188.1

5. 2hh24dd hydratase
   H2O + 2-Hydroxyhepta-2-4-dienedioate -> 4-Hydroxy-2-ketopimelate  (cytosol)

6. 4h2kpi Lyase, EC 4.1.2.52
   4-Hydroxy-2-ketopimelate -> Pyruvate + Succinic semialdehyde  (cytosol)

Subsystem: 4 hydroxyphenylacetate catabolism